Organism: Nonomuraea maritima. Proteins placed by automatic annotation (unreviewed entries).

Sub-pathway: D-glyceraldehyde 3-phosphate and glycerone phosphate from D-glucose
Step 2 of 4: glucose-6-phosphate isomerase (EC 5.3.1.9). Genes: pgi (SAMN05421874_103339, A0A1G8WXV8)
  alpha-D-glucose 6-phosphate = beta-D-fructose 6-phosphate [RHEA:11816]
Step 3 of 4: diphosphate--fructose-6-phosphate 1-phosphotransferase (EC 2.7.1.90). Genes: pfp (SAMN05421874_12726, A0A1G9M4X0)
  beta-D-fructose 6-phosphate + diphosphate = beta-D-fructose 1,6-bisphosphate + phosphate + H(+) [RHEA:13613]
Step 4 of 4: fructose-bisphosphate aldolase (EC 4.1.2.13). Genes: SAMN05421874_15010 (A0A1G9RXM0)
  beta-D-fructose 1,6-bisphosphate = D-glyceraldehyde 3-phosphate + dihydroxyacetone phosphate [RHEA:14729]

Sub-pathway: D-glyceraldehyde 3-phosphate from glycerone phosphate
Step 1 of 1: triose-phosphate isomerase (EC 5.3.1.1). Genes: tpiA (SAMN05421874_10838, A0A1G9CBG4)
  D-glyceraldehyde 3-phosphate = dihydroxyacetone phosphate [RHEA:18585]

Sub-pathway: pyruvate from D-glyceraldehyde 3-phosphate
Step 2 of 5: phosphoglycerate kinase (EC 2.7.2.3). Genes: pgk (SAMN05421874_10837, A0A1G9CAP3)
  (2R)-3-phosphoglycerate + ATP = (2R)-3-phospho-glyceroyl phosphate + ADP [RHEA:14801]
Step 3 of 5: phosphoglycerate mutase (2,3-diphosphoglycerate-dependent) (EC 5.4.2.11); phosphoglycerate mutase (2,3-diphosphoglycerate-independent) (EC 5.4.2.12). Genes: gpmA (SAMN05421874_11491, A0A1G9GIV8)
  (2R)-2-phosphoglycerate = (2R)-3-phosphoglycerate [RHEA:15901]
Step 4 of 5: phosphopyruvate hydratase (EC 4.2.1.11). Genes: eno (SAMN05421874_10295, A0A1G8UHS6)
  (2R)-2-phosphoglycerate = phosphoenolpyruvate + H2O [RHEA:10164]
Step 5 of 5: pyruvate kinase (EC 2.7.1.40). Genes: SAMN05421874_11625 (A0A1G9HHD9)
  pyruvate + ATP = phosphoenolpyruvate + ADP + H(+) [RHEA:18157]

Pathway: glycolysis (carbohydrate degradation) in Nonomuraea maritima.
